# Glutathione metabolism - Corynebacterium dentalis WGS1543
KEGG pathway cden00480
Organism: Corynebacterium dentalis WGS1543
Derived from the reference map by orthology, which does not show that the pathway is active here.
Only part of this genome's gene assignments is listed here.
Class: Metabolism > Metabolism of other amino acids

[Reactions]
- NADP+ => NADPH. 6-Phospho-D-gluconate + NADP+ <=> D-Ribulose 5-phosphate + CO2 + NADPH + H+ (R01528, EC 1.1.1.44). Catalysed by 6-phosphogluconate dehydrogenase: gndA (ACF3NM_02455).
